gluconeogenesis I

Organism: Quercus suber
Source: CorkoakCyc enzyme list, placed on PMN pathways by enzyme name (computationally predicted pathway/genome database)

Identifier: GLUCONEO-PWY
Pathway class: Gluconeogenesis
Linked pathways: (S)-malate -> acetyl-CoA + H2O + glyoxylate => H+ + (S)-malate + coenzyme A
Evidence in the reference record: experimental

Summary (from the reference record of this pathway):
Gluconeogenesis is the generation of glucose from non-sugar carbon substrates like pyruvate, lactate, glycerol and a variety of amino acids. The conversion of amino acids into sugars occurs through the release of acetyl-CoA during their oxidation (e.g. fatty acid β-oxidation II (peroxisome)), which is then converted into oxaloacetate via the glyoxylate cycle. Pyruvate orthophosphate dikinase (PPDK), which catalyzes the conversion of pyruvate into phosphoenolpyruvate (PEP), is known for its role in C4 photosynthesis but has no established function in C3 plants. In Arabidopsis thaliana, one gene is thought to encode this enzyme. It has been proposed that it might provide a source of PEP to gluconeogenesis although this remains to be ascertained [PMID 16915520]. Although many of the steps in the gluconeogenesis pathways are shared with those of the glycolysis IV (plant cytosol), gluconeogenesis cannot be considered as a reversible occurrence of glycolysis because the three irreversible steps in glycolysis are bypassed in gluconeogenesis. Indeed, this mechanism ensures that both pathways do not function at the same time. One of these bypasses is the conversion step from fructose 1,6-bisphosphate to β-D-fructofuranose 6-phosphate: the glycolytic reaction is irreversibly catalyzed by phosphofructokinase, whereas, in gluconeogenesis, this is performed by a fructose-1.6-bisphosphatase. Further details concerning the regulation of gluconeogenesis/glycolysis can be found in. Note: The existence of this pathway in poplar has been computationally predicted. A preliminary review by a curator, based on various criteria, indicates that the pathway might be relevant in poplar. Nevertheless, the existence of this pathway in poplar has not been experimentally verified. For more information on the pathway please refer to the corresponding PlantCyc pathway linked to this page.

Steps:
1. (S)-malate + NAD+ <=> oxaloacetate + NADH + H+ (EC 1.1.1.37; MALATE-DEH-RXN)
   enzyme: malate dehydrogenase, encoded by LOC112016385, LOC112003236, LOC112003426, LOC112018526, LOC112018528, LOC111991581, LOC112005668, LOC111992093, LOC111992185, LOC112022309, LOC112007996, LOC111995761, LOC112010324, LOC112011734, LOC112033289, LOC112012059, LOC111998695, LOC112037040, LOC112037043, LOC112037566, LOC112039751
2. oxaloacetate + ATP <=> CO2 + phosphoenolpyruvate + ADP (EC 4.1.1.49; PEPCARBOXYKIN-RXN)
   enzyme: phosphoenolpyruvate carboxykinase (ATP), encoded by LOC111992878, LOC112006622, LOC111997603, LOC112032535
3. (S)-malate + NAD+ => pyruvate + CO2 + NADH (EC 1.1.1.38; 1.1.1.39-RXN)
   no enzyme is linked to this step in the database
4. (S)-malate + NADP+ => pyruvate + CO2 + NADPH (EC 1.1.1.40; MALIC-NADP-RXN)
   enzyme: malate dehydrogenase, encoded by LOC112016385, LOC112003236, LOC112003426, LOC112018526, LOC112018528, LOC111991581, LOC112005668, LOC111992093, LOC111992185, LOC112022309, LOC112007996, LOC111995761, LOC112010324, LOC112011734, LOC112033289, LOC112012059, LOC111998695, LOC112037040, LOC112037043, LOC112037566, LOC112039751
5. H2O + pyruvate + ATP <=> 2 H+ + phosphate + phosphoenolpyruvate + AMP (EC 2.7.9.2; PEPSYNTH-RXN)
   enzyme: phosphoenolpyruvate synthetase, encoded by LOC111983202
   follows step 3
6. phosphoenolpyruvate + H2O <=> 2-phospho-D-glycerate (EC 4.2.1.11; 2PGADEHYDRAT-RXN)
   enzyme: enolase, encoded by LOC111989312, LOC112002747, LOC112017877, LOC111993240, LOC112026509, LOC112012129, LOC111987605, LOC112039690
   follows step 2
7. 2-phospho-D-glycerate <=> 3-phospho-D-glycerate (EC 5.4.2.12; 3PGAREARR-RXN)
   enzyme: 2,3-bisphosphoglycerate-independent phosphoglycerate mutase, encoded by LOC112003262, LOC112003361, LOC112003698, LOC112033113, LOC112013656, LOC112038391
8. 3-phospho-D-glycerate + ATP <=> 3-phospho-D-glyceroyl phosphate + ADP (EC 2.7.2.3; PHOSGLYPHOS-RXN)
   enzyme: phosphoglycerate kinase, encoded by LOC111990295, LOC112018374, LOC112018401, LOC112021157, LOC112006199, LOC112035562, LOC112014707
9. H+ + 3-phospho-D-glyceroyl phosphate + NADH <=> D-glyceraldehyde 3-phosphate + phosphate + NAD+ (EC 1.2.1.12; GAPOXNPHOSPHN-RXN)
   enzyme: glyceraldehyde-3-phosphate dehydrogenase, encoded by LOC112018899, LOC111992518, LOC112023187, LOC112023637, LOC111995082, LOC111995850, LOC112032025, LOC112032055, LOC112032064, LOC112011777, LOC112033202, LOC111985470, LOC112016160
10. glycerone phosphate <=> D-glyceraldehyde 3-phosphate (EC 5.3.1.1; TRIOSEPISOMERIZATION-RXN)
   enzyme: triose-phosphate isomerase, encoded by LOC112016430, LOC111991014, LOC112021233, LOC112007967, LOC112008436, LOC111987235
   follows step 11
11. glycerone phosphate + D-glyceraldehyde 3-phosphate <=> β-D-fructofuranose 1,6-bisphosphate (EC 4.1.2.13; F16ALDOLASE-RXN)
   enzyme: fructose-bisphosphate aldolase, encoded by LOC112002162, LOC112003556, LOC112004658, LOC111992150, LOC112021236, LOC111993462, LOC111993758, LOC111994220, LOC111996620, LOC112014729
   follows step 9
12. β-D-fructofuranose 1,6-bisphosphate + H2O => β-D-fructofuranose 6-phosphate + phosphate (EC 3.1.3.11; F16BDEPHOS-RXN; location: periplasm (sensu Gram-negative Bacteria), cytosol)
   enzyme: fructose-1,6-bisphosphatase, encoded by LOC112041197, LOC112002789, LOC111989896, LOC111990420, LOC112004093, LOC112004101, LOC112005255, LOC112020071, LOC112020105, LOC112021092, LOC112021618, LOC111993759, LOC112008109, LOC112026954, LOC112031386, LOC112032697, LOC112000588
13. β-D-fructofuranose 6-phosphate <=> α-D-glucose 6-phosphate (EC 5.3.1.9; PGLUCISOM-RXN)
   enzyme: glucose-6-phosphate isomerase, encoded by LOC112004913, LOC112026962, LOC112026967, LOC111983306

Genes (97): LOC112016385, LOC112003236, LOC112003426, LOC112018526, LOC112018528, LOC111991581, LOC112005668, LOC111992093, LOC111992185, LOC112022309, LOC112007996, LOC111995761, LOC112010324, LOC112011734, LOC112033289, LOC112012059, LOC111998695, LOC112037040, LOC112037043, LOC112037566, LOC112039751, LOC111992878, LOC112006622, LOC111997603, LOC112032535, LOC111983202, LOC111989312, LOC112002747, LOC112017877, LOC111993240, LOC112026509, LOC112012129, LOC111987605, LOC112039690, LOC112003262, LOC112003361, LOC112003698, LOC112033113, LOC112013656, LOC112038391, LOC111990295, LOC112018374, LOC112018401, LOC112021157, LOC112006199, LOC112035562, LOC112014707, LOC112018899, LOC111992518, LOC112023187, LOC112023637, LOC111995082, LOC111995850, LOC112032025, LOC112032055, LOC112032064, LOC112011777, LOC112033202, LOC111985470, LOC112016160, LOC112016430, LOC111991014, LOC112021233, LOC112007967, LOC112008436, LOC111987235, LOC112002162, LOC112003556, LOC112004658, LOC111992150, LOC112021236, LOC111993462, LOC111993758, LOC111994220, LOC111996620, LOC112014729, LOC112041197, LOC112002789, LOC111989896, LOC111990420, LOC112004093, LOC112004101, LOC112005255, LOC112020071, LOC112020105, LOC112021092, LOC112021618, LOC111993759, LOC112008109, LOC112026954, LOC112031386, LOC112032697, LOC112000588, LOC112004913, LOC112026962, LOC112026967, LOC111983306
